AGORA2 Neofamilia massiliensis DSM 100639: Starch and sucrose metabolism
Organism: Neofamilia massiliensis DSM 100639
10 reactions and 3 genes.
Reactions are grouped by the subsystem they have in other AGORA2 strains.

reaction | equation | compartment | EC | gene rule | PMID
glycogen synthase (ADPGlc) | ADP alpha-D-glucoside(2-) => ADP + Glycogen + H+ | cytoplasm | 2.4.1.21 | BN2667_RS03380 | -
glycogen phosphorylase | Glycogen + phosphate => D-Glucose 1-phosphate | cytoplasm | - | BN2667_RS03780 | -
Maltodextrin phosphorylase (maltopentaose) | maltopentaose + phosphate <=> D-Glucose 1-phosphate + Maltotetraose | cytoplasm | 2.4.1.1 | BN2667_RS03780 | -
Maltodextrin phosphorylase (maltohexaose) | Maltohexaose + phosphate <=> D-Glucose 1-phosphate + maltopentaose | cytoplasm | 2.4.1.1 | BN2667_RS03780 | -
Amylomaltase (maltopentaose) | Maltose + maltopentaose => D-glucose + Maltohexaose | cytoplasm | 2.4.1.25 | BN2667_RS05500 | -
Maltose phosphorylase | Maltose + phosphate <=> beta D-Glucose 1-phosphate + D-glucose | cytoplasm | 2.4.1.8 | BN2667_RS03780 | -
Amylomaltase (maltohexaose) | Maltose + Maltohexaose => D-glucose + maltoheptaose | cytoplasm | 2.4.1.25 | BN2667_RS05500 | -
Amylomaltase (maltotetraose) | Maltose + Maltotetraose => D-glucose + maltopentaose | cytoplasm | 2.4.1.25 | BN2667_RS05500 | -
maltodextrin phosphorylase | Maltotetraose + phosphate => D-Glucose 1-phosphate + maltotriose | cytoplasm | - | BN2667_RS03780 | -
Amylomaltase (maltotriose) | Maltose + maltotriose => D-glucose + Maltotetraose | cytoplasm | 2.4.1.25 | BN2667_RS05500 | -